Organism: Haloferax mediterranei ATCC 33500. Proteins placed by automatic annotation (unreviewed entries).

Sub-pathway: GMP from XMP (L-Gln route)
Step 1 of 1: GMP synthase (glutamine-hydrolyzing) (EC 6.3.5.2). Genes: guaAA (C439_07380, I3R283), guaAB (C439_14994, I3R7W0)
  XMP + L-glutamine + ATP + H2O = GMP + L-glutamate + AMP + diphosphate + 2 H(+) [RHEA:11680]

Pathway: GMP biosynthesis (purine metabolism) in Haloferax mediterranei ATCC 33500.
